Hydrogen sulfide biosynthesis in Streptomyces fodineus

Class: Sulfur metabolism. Proteins placed by automatic annotation (unreviewed entries).

Sub-pathway: sulfite from sulfate
Step 2 of 3: adenylyl-sulfate kinase (EC 2.7.1.25). Genes: cysC (BFF78_10540, A0A1D7Y717)
  adenosine 5'-phosphosulfate + ATP = 3'-phosphoadenylyl sulfate + ADP + H(+) [RHEA:24152]
